# RNA degradation - Kocuria palustris
KEGG pathway kpl03018
Organism: Kocuria palustris (Prokaryotes > Bacteria > Actinomycetota > Kocuria)
Projected from a reference pathway through KEGG orthologs, so not all of it need apply to this organism.
Class: Genetic Information Processing > Folding, sorting and degradation

Genes
  KPaMU14_05190: ribonuclease E [K08300; EC 3.1.26.12]
  eno (KPaMU14_02625): enolase [K01689; EC 4.2.1.11]
  KPaMU14_08085: polynucleotide phosphorylase [K00962; EC 2.7.7.8]
  KPaMU14_10170: cold-shock protein [K05592; EC 5.6.2.7]
  KPaMU14_01850: ATP-dependent DNA helicase RecQ [K03654; EC 5.6.2.4]
  KPaMU14_07425: ATP-dependent DNA helicase RecQ [K03654; EC 5.6.2.4]
  KPaMU14_04145: transcription termination factor Rho [K03628]
  KPaMU14_08055: ribonuclease [K12574; EC 3.1.-.-]
  dnaK (KPaMU14_10725): molecular chaperone DnaK [K04043]
  groEL (KPaMU14_02335): molecular chaperone GroEL [K04077; EC 5.6.1.7]
  groEL (KPaMU14_09615): molecular chaperone GroEL [K04077; EC 5.6.1.7]
  KPaMU14_05320: transcriptional regulator [K22468; EC 2.7.4.34]
  KPaMU14_10060: polyphosphate kinase [K22468; EC 2.7.4.34]
  KPaMU14_12530: RNA nucleotidyltransferase [K00970; EC 2.7.7.19]
